Pathway: Pentose phosphate pathway - Fundidesulfovibrio sp. YSD1
KEGG pathway fun00030
Organism: Fundidesulfovibrio sp. YSD1
The steps and any description are KEGG's general ones. This genome's genes are matched to them by orthology.
Only part of this genome's gene assignments is listed here.
Class: Metabolism > Carbohydrate metabolism

## Reactions
alpha-D-Ribose 1-phosphate <=> D-Ribose 5-phosphate (R01057, EC 5.4.2.2). Catalysed by phosphoglucomutase: pgm (YSD1_02990).
